Lysine biosynthesis in Pseudofrankia inefficax EuI1c

Genome GCF_000166135.1 (Actinomycetota); 11 of 12 orthologous groups present.

- MetL1, Aspartate kinase (COG0527; EC 2.7.2.4): FRAEUI1C_RS34125 (WP_013427956.1, 422 aa)
  L-aspartate + ATP = 4-phospho-L-aspartate + ADP
- Asd, Aspartate-semialdehyde dehydrogenase (COG0136; EC 1.2.1.11): FRAEUI1C_RS34130 (WP_041262149.1, 345 aa)
  L-aspartate 4-semialdehyde + phosphate + NADP(+) = 4-phospho-L-aspartate + NADPH + H(+)
- DapA, 4-hydroxy-tetrahydrodipicolinate synthase (COG0329; EC 4.3.3.7): FRAEUI1C_RS05620 (WP_049806827.1, 335 aa)
  L-aspartate 4-semialdehyde + pyruvate = (2S,4S)-4-hydroxy-2,3,4,5-tetrahydrodipicolinate + H2O + H(+)
- DapB, 4-hydroxy-tetrahydrodipicolinate reductase (COG0289; EC 1.17.1.8): FRAEUI1C_RS05570 (WP_013422305.1, 246 aa)
  (1) (S)-2,3,4,5-tetrahydrodipicolinate + NAD(+) + H2O = (2S,4S)-4-hydroxy-2,3,4,5-tetrahydrodipicolinate + NADH + H(+). (2) (S)-2,3,4,5-tetrahydrodipicolinate + NADP(+) + H2O = (2S,4S)-4-hydroxy-2,3,4,5-tetrahydrodipicolinate + NADPH + H(+)
- DapD, Tetrahydrodipicolinate N-succinyltransferase (COG2171; EC 2.3.1.117): FRAEUI1C_RS03565 (WP_013421913.1, 278 aa)
  (S)-2,3,4,5-tetrahydrodipicolinate + succinyl-CoA + H2O = (S)-2-succinylamino-6-oxoheptanedioate + CoA
- AbgB, N-acetyldiaminopimelate deacetylase (COG1473; EC 3.5.1.47): FRAEUI1C_RS30440 (WP_013427227.1, 469 aa)
  N-acetyl-(2S,6S)-2,6-diaminopimelate + H2O = (2S,6S)-2,6-diaminopimelate + acetate
- DapF, Diaminopimelate epimerase (COG0253; EC 5.1.1.7): FRAEUI1C_RS05745 (WP_041258909.1, 319 aa)
  (2S,6S)-2,6-diaminopimelate = meso-2,6-diaminopimelate
- LysA, Diaminopimelate decarboxylase (COG0019; EC 4.1.1.20): FRAEUI1C_RS04615 (WP_013422116.1, 469 aa), FRAEUI1C_RS29775 (WP_013427095.1, 444 aa)
  meso-2,6-diaminopimelate + H(+) = L-lysine + CO2
- ARO8, 2-aminoadipate aminotransferase (COG1167; EC 2.6.1.39): FRAEUI1C_RS09395 (WP_013423059.1, 485 aa), FRAEUI1C_RS23255 (WP_041261289.1, 403 aa), FRAEUI1C_RS29470 (WP_013427034.1, 446 aa), FRAEUI1C_RS32960 (WP_013427715.1, 481 aa)
  L-2-aminoadipate + 2-oxoglutarate = 2-oxoadipate + L-glutamate
- LysX, LysW-2-aminoadipate ligase (COG0189; EC 6.3.2.43): FRAEUI1C_RS07590 (WP_013422708.1, 323 aa)
  [amino-group carrier protein]-C-terminal-L-glutamate + L-2-aminoadipate + ATP = [amino-group carrier protein]-C-terminal-N-(1,4-dicarboxybutan-1-yl)-L-glutamine + ADP + phosphate + H(+)
- Lys2b, 2-aminoadipate reductase (COG3320; EC 1.2.1.31): FRAEUI1C_RS13135 (WP_013423787.1, 1224 aa), FRAEUI1C_RS18160 (WP_013424784.1, 775 aa), FRAEUI1C_RS26560 (WP_013426451.1, 1176 aa)
  (1) (S)-2-amino-6-oxohexanoate + NADP(+) + H2O = L-2-aminoadipate + NADPH + 2 H(+). (2) (S)-2-amino-6-oxohexanoate + NAD(+) + H2O = L-2-aminoadipate + NADH + 2 H(+)
Not found in this genome: Saccharopine reductase (COG1748)
